Organism: Glycine max
Source: MapMan bin assignment (PLAZA 5.0)

Genes assigned to this bin (2):
- LOC100527582 (thioredoxin (TRX)-like superfamily protein)
- LOC100776407 (diacylglycerol O-acyltransferase 3)

MapMan bin: Lipid metabolism > glycerolipid biosynthesis > triacylglycerol > acyl-CoA:diacylglycerol acyltransferase activities > cytosolic acyl-CoA:diacylglycerol acyltransferase (DGAT3)
Identifier: 5.2.3.1.3
Parent bin: Lipid metabolism > glycerolipid biosynthesis > triacylglycerol > acyl-CoA:diacylglycerol acyltransferase activities
